A KEGG organism pathway
Organism: Acinetobacter sp. BHS4 (Prokaryotes > Bacteria > other Gammaproteobacteria > Acinetobacter)
Derived from the reference map by orthology, which does not show that the pathway is active here.

Reaction sequence 1
(1) Pyruvate + Thiamin diphosphate => 2-(alpha-Hydroxyethyl)thiamine diphosphate. Pyruvate + Thiamin diphosphate <=> 2-(alpha-Hydroxyethyl)thiamine diphosphate + CO2 (R00014, EC 1.2.4.1). Catalysed by pyruvate dehydrogenase E1 component: aceE (KIP84_00790).
(2) 2-(alpha-Hydroxyethyl)thiamine diphosphate + Enzyme N6-(lipoyl)lysine <=> [Dihydrolipoyllysine-residue acetyltransferase] S-acetyldihydrolipoyllysine + Thiamin diphosphate (R03270, EC 1.2.4.1). Catalysed by pyruvate dehydrogenase E1 component: aceE.
(3) [Dihydrolipoyllysine-residue acetyltransferase] S-acetyldihydrolipoyllysine <=> Acetyl-CoA + Enzyme N6-(dihydrolipoyl)lysine. Acetyl-CoA + Enzyme N6-(dihydrolipoyl)lysine <=> CoA + [Dihydrolipoyllysine-residue acetyltransferase] S-acetyldihydrolipoyllysine (R02569, EC 2.3.1.12). Catalysed by pyruvate dehydrogenase E2 component (dihydrolipoyllysine-residue acetyltransferase): KIP84_00795, KIP84_09085.
Alternative to steps 1-3: Pyruvate => Acetyl-CoA. Pyruvate + CoA + NAD+ <=> Acetyl-CoA + CO2 + NADH + H+ (R00209, EC 1.2.1.104). Catalysed by pyruvate dehydrogenase E1 component: aceE; dihydrolipoyl dehydrogenase: KIP84_02750, lpdA (KIP84_04035), lpdA (KIP84_09080); pyruvate dehydrogenase E2 component (dihydrolipoyllysine-residue acetyltransferase): KIP84_00795, KIP84_09085.
(4) Enzyme N6-(dihydrolipoyl)lysine <=> Enzyme N6-(lipoyl)lysine. Enzyme N6-(dihydrolipoyl)lysine + NAD+ <=> Enzyme N6-(lipoyl)lysine + NADH + H+ (R07618, EC 1.8.1.4). Catalysed by dihydrolipoyl dehydrogenase: KIP84_02750, lpdA.

Reaction sequence 2
(1) Acetyl-CoA <=> Acetyl phosphate. Acetyl-CoA + Orthophosphate <=> CoA + Acetyl phosphate (R00230, EC 2.3.1.8). Catalysed by phosphate acetyltransferase: pta (KIP84_16155).
(2) Acetyl phosphate <=> Acetate. ATP + Acetate <=> ADP + Acetyl phosphate (R00315, EC 2.7.2.1). Catalysed by acetate kinase: KIP84_16150.

Reaction sequence 3
(1) Phosphoenolpyruvate + CO2 => Oxaloacetate. Orthophosphate + Oxaloacetate <=> H2O + Phosphoenolpyruvate + CO2 (R00345, EC 4.1.1.31). Catalysed by phosphoenolpyruvate carboxylase: ppc (KIP84_00155).
(2) Oxaloacetate <=> (S)-Malate. (S)-Malate + NAD+ <=> Oxaloacetate + NADH + H+ (R00342, EC 1.1.1.37). Catalysed by malate dehydrogenase: KIP84_02495.

Further reactions
(S)-Malate <=> Pyruvate + CO2. (S)-Malate + NADP+ <=> Pyruvate + CO2 + NADPH + H+ (R00216, EC 1.1.1.40). Catalysed by malate dehydrogenase (oxaloacetate-decarboxylating)(NADP+): KIP84_05570.
Pyruvate <=> Phosphoenolpyruvate. ATP + Pyruvate + H2O <=> AMP + Phosphoenolpyruvate + Orthophosphate (R00199, EC 2.7.9.2). Catalysed by pyruvate, water dikinase: ppsA (KIP84_06485).
Acetate <=> Acetyl adenylate. ATP + Acetate <=> Diphosphate + Acetyl adenylate (R00316, EC 6.2.1.1). Catalysed by acetyl-CoA synthetase: acs (KIP84_00880), KIP84_18005.
Acetyl adenylate <=> Acetyl-CoA. Acetyl adenylate + CoA <=> AMP + Acetyl-CoA (R00236, EC 6.2.1.1). Catalysed by acetyl-CoA synthetase: acs, KIP84_18005.
Acetyl-CoA => Acetoacetyl-CoA. 2 Acetyl-CoA <=> CoA + Acetoacetyl-CoA (R00238, EC 2.3.1.9). Catalysed by acetyl-CoA C-acetyltransferase: KIP84_03160, KIP84_03205, KIP84_07065, KIP84_08985.
Acetyl-CoA => (S)-Malate. (S)-Malate + CoA <=> Acetyl-CoA + H2O + Glyoxylate (R00472, EC 2.3.3.9). Catalysed by malate synthase: KIP84_09545.
(S)-Malate <=> Pyruvate. (S)-Malate + NAD+ <=> Pyruvate + CO2 + NADH + H+ (R00214, EC 1.1.1.38). Catalysed by malate dehydrogenase (oxaloacetate-decarboxylating): KIP84_17830.
Acetate <=> Acetyl-CoA. Succinyl-CoA + Acetate <=> Acetyl-CoA + Succinate (R10343, EC 2.8.3.18). Catalysed by succinyl-CoA:acetate CoA-transferase: KIP84_01395.
Acetyl-CoA => Malonyl-CoA. ATP + Acetyl-CoA + HCO3- <=> ADP + Orthophosphate + Malonyl-CoA (R00742, EC 6.4.1.2). Catalysed by acetyl-CoA carboxylase, biotin carboxylase subunit: accC (KIP84_07210); acetyl-CoA carboxylase carboxyl transferase subunit alpha: KIP84_15355; acetyl-CoA carboxylase carboxyl transferase subunit beta: accD (KIP84_03085); acetyl-CoA carboxylase biotin carboxyl carrier protein: accB (KIP84_07215); acetyl-CoA/propionyl-CoA/long-chain acyl-CoA carboxylase, biotin carboxylase, biotin carboxyl carrier protein: KIP84_11240.
Acetyl-CoA => alpha-Isopropylmalate. alpha-Isopropylmalate + CoA <=> Acetyl-CoA + 3-Methyl-2-oxobutanoic acid + H2O (R01213, EC 2.3.3.13). Catalysed by 2-isopropylmalate synthase: leuA (KIP84_16200).
Pyruvate <=> (R)-Lactate. (R)-Lactate + Quinone <=> Pyruvate + Hydroquinone (R11591, EC 1.1.5.12). Catalysed by D-lactate dehydrogenase (quinone): dld (KIP84_18195).
(R)-Lactate <=> Pyruvate. (R)-Lactate + NAD+ <=> Pyruvate + NADH + H+ (R00704, EC 1.1.1.28). Catalysed by D-lactate dehydrogenase (quinone): dld.
Oxaloacetate <=> Phosphoenolpyruvate. GTP + Oxaloacetate <=> GDP + Phosphoenolpyruvate + CO2 (R00431, EC 4.1.1.32). Catalysed by phosphoenolpyruvate carboxykinase (GTP): KIP84_04245.
Oxaloacetate <=> Phosphoenolpyruvate. ITP + Oxaloacetate <=> IDP + Phosphoenolpyruvate + CO2 (R00726, EC 4.1.1.32). Catalysed by phosphoenolpyruvate carboxykinase (GTP): KIP84_04245.
(S)-Malate <=> Fumarate. (S)-Malate <=> Fumarate + H2O (R01082, EC 4.2.1.2). Catalysed by fumarate hydratase, class I: KIP84_16160; fumarate hydratase, class II: fumC (KIP84_07405).
(S)-Malate <=> Oxaloacetate. (S)-Malate + FAD <=> Oxaloacetate + FADH2 (R01257, EC 1.1.5.4). Catalysed by malate dehydrogenase (quinone): mqo (KIP84_13890).
(S)-Lactate => Pyruvate. (S)-Lactate + 2 Ferricytochrome c <=> Pyruvate + 2 Ferrocytochrome c + 2 H+ (R00196, EC 1.1.2.3). Catalysed by L-lactate dehydrogenase (cytochrome): lldD (KIP84_18200).
Ethanol <=> Acetaldehyde. Ethanol + NADP+ <=> Acetaldehyde + NADPH + H+ (R00746, EC 1.1.1.2). Catalysed by alcohol/geraniol dehydrogenase (NADP+): KIP84_00230.
Acetaldehyde <=> Acetyl-CoA. Acetaldehyde + CoA + NAD+ <=> Acetyl-CoA + NADH + H+ (R00228, EC 1.2.1.10). Catalysed by acetaldehyde/propanal dehydrogenase: KIP84_08185.
Acetaldehyde <=> Acetate. Acetaldehyde + NADP+ + H2O <=> Acetate + NADPH + H+ (R00711, EC 1.2.1.-). Catalysed by aldehyde dehydrogenase: KIP84_06815.
Ethanol <=> Acetaldehyde. Ethanol + NAD+ <=> Acetaldehyde + NADH + H+ (R00754, EC 1.1.1.1). Catalysed by S-(hydroxymethyl)glutathione dehydrogenase / alcohol dehydrogenase: KIP84_08710; alcohol dehydrogenase: KIP84_06830.
(R)-S-Lactoylglutathione => (R)-Lactate. (R)-S-Lactoylglutathione + H2O <=> Glutathione + (R)-Lactate (R01736, EC 3.1.2.6). Catalysed by hydroxyacylglutathione hydrolase: gloB (KIP84_06350), KIP84_16670.
Methylglyoxal => (R)-Lactate. (R)-Lactate <=> Methylglyoxal + H2O (R09796, EC 4.2.1.130). Catalysed by D-lactate dehydratase / protein deglycase: hchA (KIP84_03675).
(R)-S-Lactoylglutathione <=> Methylglyoxal. (R)-S-Lactoylglutathione <=> Glutathione + Methylglyoxal (R02530, EC 4.4.1.5). Catalysed by lactoylglutathione lyase: gloA (KIP84_05255).

Other genes on the map
KIP84_06045: D-glycerate dehydrogenase [K00090; EC 1.1.1.79, 1.1.1.81, 1.1.1.215]
KIP84_02435: fumarylacetoacetate hydrolase family protein [K29029; EC 5.3.2.2]

Compounds on the reference map, across all species
Pyruvate; Acetyl-CoA; Acetate; Oxaloacetate; Succinate; Formate; Thiamin diphosphate; Phosphoenolpyruvate; Malonyl-CoA; Acetaldehyde; Fumarate; (S)-Malate; (S)-Lactate; Acetyl phosphate; (R)-Lactate; Acetoacetyl-CoA; (S)-Lactaldehyde; Ethanol; Methylglyoxal; (R)-Lactaldehyde; (R)-2-Hydroxybutane-1,2,4-tricarboxylate; (R)-2-Ethylmalate; alpha-Isopropylmalate; Acetylenedicarboxylate; (R)-S-Lactoylglutathione; 2-Hydroxyethylenedicarboxylate; 2-(alpha-Hydroxyethyl)thiamine diphosphate; Acetyl adenylate; 2-Propylmalate; Enzyme N6-(lipoyl)lysine; Enzyme N6-(dihydrolipoyl)lysine; [Dihydrolipoyllysine-residue acetyltransferase] S-acetyldihydrolipoyllysine

This pathway is Pyruvate metabolism - Acinetobacter sp. BHS4.
KEGG pathway acie00620
Class: Metabolism > Carbohydrate metabolism

Modules complete in this genome
Phosphate acetyltransferase-acetate kinase pathway, acetyl-CoA => acetate (M00579)
CAM (Crassulacean acid metabolism), dark (M00168)
Pyruvate oxidation, pyruvate => acetyl-CoA (M00307)

Related pathways
Glycolysis / Gluconeogenesis; Citrate cycle (TCA cycle); Fatty acid biosynthesis; Alanine, aspartate and glutamate metabolism; Glycine, serine and threonine metabolism; Valine, leucine and isoleucine biosynthesis; Lysine biosynthesis; Glyoxylate and dicarboxylate metabolism; Propanoate metabolism; Butanoate metabolism; Nicotinate and nicotinamide metabolism
